LOC103323123 targets
Prunus mume, PlantRegMap

Product: calmodulin-binding transcription activator
Method: promoter scan with the factor's binding motif, no further support

Genes with the motif in their promoter (255):
LOC103333253, LOC103333736, LOC103319147, LOC103327313, LOC103333461, LOC103330114, LOC103331062, LOC103335534, LOC107880114, LOC103324404, LOC103322294, LOC103319347, LOC103336018, LOC103328548, LOC103325039, LOC103323342, LOC103321280, LOC103342924, LOC103322374, LOC103337042, LOC103334462, LOC103338492, LOC103320387, LOC103339421, LOC103338616,
LOC103339061, TRNAH-GUG, LOC103334803, LOC103328050, LOC103329796, LOC103342762, LOC103319718, LOC103335887, LOC103329853, LOC103328217, LOC103339252, LOC103334228, LOC103324895, LOC103329641, LOC103333923, LOC103327899, LOC103327604, LOC103327247, LOC103330041, LOC107880276, LOC103337447, LOC103320102, LOC103319278, LOC103338247, LOC103329642,
TRNAL-UAA, LOC103331161, LOC103339773, LOC103336194, LOC103328481, LOC103342540, LOC103331990, LOC103341568, LOC103327895, LOC103331048, LOC103336305, LOC103342173, LOC103333976, LOC103338563, LOC103342906, LOC107881915, LOC103330293, LOC103339352, LOC103342811, LOC103330642, LOC103335853, LOC103323171, LOC103332973, LOC103326314, LOC103330811,
LOC103338626, LOC103332843, LOC103325914, LOC103320400, LOC103333646, LOC103329946, LOC103332897, LOC103336628, LOC103336033, LOC103340861, LOC103325455, LOC103328304, LOC103322025, LOC103322472, LOC103341646, LOC103322069, LOC103334277, LOC103333908, LOC103344174, LOC103318899, LOC103332748, LOC103328754, LOC103334667, LOC103325880, LOC103328604,
LOC103325636, LOC103340633, LOC103325192, LOC103334636, LOC103335519, LOC103340521, LOC103330219, TRNAP-AGG, LOC103336341, LOC103340907, LOC103335730, LOC103337429, LOC103326007, LOC103341188, LOC107881398, LOC103328355, LOC103326027, LOC103320619, LOC107881090, LOC103325758, LOC103318685, LOC103319899, LOC103328773, LOC103344700, LOC103342017,
LOC103325055, LOC103330942, LOC103324458, LOC103326493, LOC103319300, LOC103328656, LOC103325816, LOC103319623, LOC103322261, LOC103343612, LOC103344703, LOC103334306, LOC103341414, LOC107881916, LOC103323767, LOC103333837, LOC103333521, LOC103335884, LOC103339741, LOC103336701, LOC103320843, LOC103334966, LOC103337706, LOC103321846, LOC103344589,
LOC103343587, LOC103326623, LOC103320288, LOC103340270, LOC103334770, LOC103323959, LOC103338060, LOC103323034, LOC103335030, LOC103340477, LOC103331403, LOC103331049, LOC103330685, LOC103320709, LOC103338143, LOC103340359, LOC103335716, LOC103340082, LOC103325997, LOC103326286, LOC103331555, LOC103330873, LOC103339312, LOC103340786, LOC103319841,
LOC103328415, LOC103339005, LOC103318885, LOC103333081, LOC103327113, LOC103322040, LOC103323020, LOC103319462, LOC103323326, LOC103342723, LOC103343646, LOC103339899, LOC103330042, LOC103340631, LOC103340207, LOC103321741, LOC103321768, LOC103326829, LOC103327913, LOC103320405, LOC103342821, LOC103341954, LOC103342676, LOC103337777, LOC103335335,
LOC103339757, LOC103324447, LOC103319287, LOC103330476, LOC103341661, LOC103339759, LOC103320142, LOC103340964, LOC103318619, LOC103343318, LOC103325138, LOC103329915, LOC103336487, LOC103319658, LOC103328095, LOC103342150, LOC103343800, LOC107880456, LOC103328874, LOC103327712, LOC103329236, LOC103334490, LOC103319597, LOC103343915, LOC103336548,
LOC103324433, LOC103331527, LOC103336238, LOC103330360, LOC103319144, LOC103320769, LOC103325302, LOC103322380, LOC103325932, LOC103323128, LOC103344185, LOC103330463, LOC103334623, LOC103318733, LOC103336497, LOC103339820, LOC103327702, LOC103320068, LOC103340017, LOC103341947, LOC103323212, LOC103322899, LOC103319930, LOC103339726, LOC103328567,
LOC103341148, LOC103332789, LOC103333299, LOC103319799, LOC103323396
